Pyruvate fermentation in Pseudoscardovia radai

Class: Fermentation. Proteins placed by automatic annotation (unreviewed entries).

Sub-pathway: formate from pyruvate
Step 1 of 1: formate C-acetyltransferase (EC 2.3.1.54). Genes: PSRA_0093 (A0A261F2Z0)
  formate + acetyl-CoA = pyruvate + CoA [RHEA:11844]
